Organism: Selaginella moellendorffii
Source: MapMan bin assignment (PLAZA 5.0)

Genes assigned to this bin (2):
- SMO270G0140
- SMO356G0578

MapMan bin: Vesicle trafficking > post-Golgi trafficking > target membrane fusion > membrane fusion complexes > Qa-type SNARE components > SYP2-group component
Identifier: 22.3.5.1.1.2
Parent bin: Vesicle trafficking > post-Golgi trafficking > target membrane fusion > membrane fusion complexes > Qa-type SNARE components
